A KEGG organism pathway
Organism: Cupriavidus metallidurans (Prokaryotes > Bacteria > Betaproteobacteria > Cupriavidus)
Projected from a reference pathway through KEGG orthologs, so not all of it need apply to this organism.

## Reactions
* Trinitrotoluene => 4-Hydroxylamino-2,6-dinitrotoluene. Trinitrotoluene + 2 NADPH + 2 H+ <=> 4-Hydroxylamino-2,6-dinitrotoluene + 2 NADP+ + H2O (R08014, EC 1.-.-.-). Catalysed by nitroreductase / dihydropteridine reductase: Rmet_3717; N-ethylmaleimide reductase: Rmet_3869, nemA (Rmet_4103), nemA (Rmet_5363).
* 2,4-Diamino-6-nitrotoluene <=> 2,4-Diamino-6-hydroxylaminotoluene (R08034, EC 1.12.99.6). Catalysed by hydrogenase large subunit: hoxG (Rmet_1297); hydrogenase small subunit: hoxK (Rmet_1298).
* Trinitrotoluene => 4-Hydroxylamino-2,6-dinitrotoluene. Trinitrotoluene + 2 NADH + 2 H+ <=> 4-Hydroxylamino-2,6-dinitrotoluene + 2 NAD+ + H2O (R08017, EC 1.-.-.-). Catalysed by nitroreductase / dihydropteridine reductase: Rmet_3717; N-ethylmaleimide reductase: Rmet_3869, nemA.
* Trinitrotoluene => 2-Hydroxylamino-4,6-dinitrotoluene. Trinitrotoluene + 2 NADH + 2 H+ <=> 2-Hydroxylamino-4,6-dinitrotoluene + 2 NAD+ + H2O (R08042, EC 1.-.-.-). Catalysed by nitroreductase / dihydropteridine reductase: Rmet_3717; N-ethylmaleimide reductase: Rmet_3869, nemA.

The pathway described above: Nitrotoluene degradation - Cupriavidus metallidurans
KEGG pathway rme00633
Class: Metabolism > Xenobiotics biodegradation and metabolism
